Psenen
Organism: Rattus norvegicus (translated from human by orthology)
Identifier: Q6QI68
Protein name: Gamma-secretase subunit PEN-2

Regulation collected from pathway and interaction resources:
1. Ca14 activates Psenen [BioGRID, HPRD, SIGNOR, SPIKE, Wang; PMID 12740439, 15322109, 12522139, 16189514]
2. Aph1b activates Psenen [SIGNOR, Wang; PMID 12522139]
3. Aph1bl2 activates Psenen [SIGNOR, Wang; PMID 12522139]
4. Creb1 (Cyclic AMP-responsive element-binding protein 1) induces transcription of Psenen [ExTRI, NTNU.Curated, TFactS, DoRothEA confidence D; PMID 16449647]
5. Binding partners, no direction known: Kat5 [Cui2007, Wang]; Ncstn [HINT, HPRD, IntAct, SPIKE, Wang; PMID 15322109, 16641999, 18201567, 26280335, 26623517, 30598546, 30630874, 33373587, 36272978, 37759382, 38349793, 12198112, 17145710]; Psen2 [HINT, HPRD, SPIKE, Wang; PMID 36272978, 12198112, 12639958, 16189514]; Tmed10 [HPRD, SPIKE; PMID 16641999, 17145710]